Arginine and proline metabolism in Nitratifractor salsuginis DSM 16511
Subsystem of EMBL GEMs Nitratifractor salsuginis DSM 16511, a genome-scale metabolic model of Nitratifractor salsuginis DSM 16511. It holds 23 reactions and 18 genes.
The model file names no subsystems; reactions are grouped by the subsystem or pathway that their identifiers have in BiGG, VMH, KEGG or MetaCyc, so a group may be only a fragment of its pathway.

1. 4-aminobutyrate transaminase, EC 2.6.1.19
   4-Aminobutanoate + 2-Oxoglutarate → L-Glutamate + Succinic semialdehyde  (cytosol)
   Genes: WP_013554564.1

2. N-acetylglutamate synthase, EC 2.3.1.1
   Acetyl-CoA + L-Glutamate → N-Acetyl-L-glutamate + CoA + H+  (cytosol)
   Genes: WP_013553115.1 or WP_013553898.1

3. Acetylglutamate kinase, EC 2.7.2.8
   N-Acetyl-L-glutamate + ATP → N-Acetyl-L-glutamyl 5-phosphate + ADP  (cytosol)
   Genes: WP_013553363.1

4. N-acetyl-g-glutamyl-phosphate reductase, EC 1.2.1.38
   N-Acetyl-L-glutamate 5-semialdehyde + NADP+ + Phosphate ⇌ N-Acetyl-L-glutamyl 5-phosphate + H+ + NADPH  (cytosol)
   Genes: WP_013553969.1

5. Acetylornithine transaminase, EC 2.6.1.11
   N2-Acetyl-L-ornithine + 2-Oxoglutarate ⇌ N-Acetyl-L-glutamate 5-semialdehyde + L-Glutamate  (cytosol)
   Genes: WP_013554564.1

6. Glutamate 5-kinase, EC 2.7.2.11
   ATP + L-Glutamate → ADP + L-Glutamate 5-phosphate  (cytosol)
   Genes: WP_013553403.1

7. Glutamate-5-semialdehyde dehydrogenase, EC 1.2.1.41
   L-Glutamate 5-phosphate + H+ + NADPH → L-Glutamate 5-semialdehyde + NADP+ + Phosphate  (cytosol)
   Genes: WP_013554059.1

8. L-glutamate 5-semialdehyde dehydratase (spontaneous)
   L-Glutamate 5-semialdehyde → 1-Pyrroline-5-carboxylate + H+ + H2O  (cytosol)
   Genes: none (spontaneous)

9. Pyrroline-5-carboxylate reductase, EC 1.5.1.2
   1-Pyrroline-5-carboxylate + 2 H+ + NADPH → NADP+ + L-Proline  (cytosol)
   Genes: WP_013553340.1

10. Pyrroline-5-carboxylate reductase(nadh), EC 1.5.99.8
   1-Pyrroline-5-carboxylate + 2 H+ + NADH → NAD+ + L-Proline  (cytosol)
   Genes: WP_013553340.1

11. Succinate-semialdehyde dehydrogenase (NAD), EC 1.2.1.24
   H2O + NAD+ + Succinic semialdehyde → 2 H+ + NADH + Succinate  (cytosol)
   Genes: WP_013554530.1

12. Succinate-semialdehyde dehydrogenase (NADP), EC 1.2.1.79
   H2O + NADP+ + Succinic semialdehyde → 2 H+ + NADPH + Succinate  (cytosol)
   Genes: WP_013554530.1

13. Adenosylmethionine decarboxylase, EC 4.1.1.50
   S-Adenosyl-L-methionine + H+ → S-Adenosylmethioninamine + CO2  (cytosol)

14. Spermidine synthase, EC 2.5.1.16
   S-Adenosylmethioninamine + Putrescine → 5-Methylthioadenosine + H+ + Spermidine  (cytosol)
   Genes: WP_013553001.1

15. Methylthioadenosine nucleosidase, EC 3.2.2.9
   5-Methylthioadenosine + H2O → 5-Methylthio-D-ribose + Adenine  (cytosol)
   Genes: WP_013553754.1

16. Glutathionylspermidine synthetase, EC 6.3.1.8, 6.3.1.9
   ATP + Reduced glutathione + Spermidine → ADP + Glutathionylspermidine + H+ + Phosphate  (cytosol)
   Genes: WP_013554372.1

17. Glutathionylspermidine amidase, EC 3.5.1.-, 3.5.1.78
   Glutathionylspermidine + H2O → Reduced glutathione + Spermidine  (cytosol)
   Genes: WP_013554372.1

18. Carbamoyl-phosphate synthase (glutamine-hydrolysing), EC 6.3.5.5
   2 ATP + L-Glutamine + H2O + Bicarbonate → 2 ADP + Carbamoyl phosphate + L-Glutamate + 2 H+ + Phosphate  (cytosol)
   Genes: WP_013554166.1 and WP_013554871.1

19. Ornithine carbamoyltransferase, EC 2.1.3.3
   Carbamoyl phosphate + Ornithine ⇌ L-Citrulline + H+ + Phosphate  (cytosol)
   Genes: WP_013553228.1

20. Argininosuccinate synthase, EC 6.3.4.5
   L-Aspartate + ATP + L-Citrulline → AMP + N(omega)-(L-Arginino)succinate + H+ + Diphosphate  (cytosol)
   Genes: WP_013554086.1

21. Argininosuccinate lyase, EC 4.3.2.1
   N(omega)-(L-Arginino)succinate ⇌ L-Arginine + Fumarate  (cytosol)
   Genes: WP_013553282.1

22. Arginine decarboxylase, EC 4.1.1.19
   L-Arginine + H+ → Agmatine + CO2  (cytosol)
   Genes: WP_013553991.1

23. Ornithine transaminase, EC 2.6.1.13
   2-Oxoglutarate + Ornithine → L-Glutamate + L-Glutamate 5-semialdehyde  (cytosol)
   Genes: WP_013554564.1